Gut microbiome atlas model msp_1350: Riboflavin metabolism
Organism: unclassified Prevotella (metagenomic species pangenome msp_1350)
10 reactions.
The model file names no subsystems; reactions are grouped by the subsystem or pathway that their identifiers have in BiGG, VMH, KEGG or MetaCyc, so a group may be only a fragment of its pathway.

1. GTP 7,8-8,9-dihydrolase (pyrophosphate-forming), EC 3.5.4.25
   3 H2O + GTP -> PPi + Formate + H+ + 2,5-Diamino-6-(5'-phosphoribosylamino)-4-pyrimidineone  (cytosol)

2. 2,5-Diamino-6-hydroxy-4-(5-phosphoribosylamino)-pyrimidine, EC 3.5.4.26
   H2O + H+ + 2,5-Diamino-6-(5'-phosphoribosylamino)-4-pyrimidineone -> NH3 + 5-Amino-6--5-phosphoribosylaminouracil  (cytosol)

3. 5-amino-6-(5-phosphoribitylamino)uracil:NADP+ 1'-oxidoreductase, EC 1.1.1.193
   NADPH + H+ + 5-Amino-6--5-phosphoribosylaminouracil -> NADP + 5-Amino-6--5-phosphoribitylaminouracil  (cytosol)

4. pyrimidine phosphatase, EC 3.1.3.-
   H2O + 5-Amino-6--5-phosphoribitylaminouracil -> Phosphate + H+ + 4--1-D-Ribitylamino-5-aminouracil  (cytosol)

5. 6,7-Dimethyl-8-(1-D-ribityl)lumazine:6,7-dimethyl-8-(1-D-ribityl), EC 2.5.1.9
   4--1-D-Ribitylamino-5-aminouracil + 3-4-dihydroxy-2-butanone4-phosphate <-> 2 H2O + Phosphate + H+ + 6-7-Dimethyl-8--1-D-ribityllumazine  (cytosol)

6. 6,7-Dimethyl-8-(1-D-ribityl)lumazine:6,7-dimethyl-8-(1-D-ribityl), EC 2.5.1.9
   2 6-7-Dimethyl-8--1-D-ribityllumazine -> Riboflavin + 4--1-D-Ribitylamino-5-aminouracil  (cytosol)

7. ATP:riboflavin 5'-phosphotransferase, EC 2.7.1.26
   ATP + Riboflavin -> ADP + FMN  (cytosol)

8. ATP:FMN adenylyltransferase, EC 2.7.7.2
   ATP + FMN -> PPi + FAD  (cytosol)

9. Riboflavin-5-phosphate phosphohydrolase (acid optimum), EC 3.1.3.2
   H2O + FMN -> Phosphate + H+ + Riboflavin  (cytosol)

10. 3,4-Dihydroxy-2-butanone 4-phosphate synthase, EC 4.1.99.12
   D-Ribulose5-phosphate -> Formate + H+ + 3-4-dihydroxy-2-butanone4-phosphate  (cytosol)